L-threonine biosynthesis in Lentilactobacillus kisonensis DSM 19906 = JCM 15041

Class: Amino-acid biosynthesis. Proteins placed by automatic annotation (unreviewed entries).

Sub-pathway: L-threonine from L-aspartate
Step 1 of 5: aspartate kinase (EC 2.7.2.4). Genes: FC98_GL001392 (A0A0R1NJS8), FC98_GL000380 (A0A0R1NNU3)
  L-aspartate + ATP = 4-phospho-L-aspartate + ADP [RHEA:23776]
Step 2 of 5: aspartate-semialdehyde dehydrogenase (EC 1.2.1.11). Genes: asd (FC98_GL002119, A0A0R1NPP9)
  L-aspartate 4-semialdehyde + phosphate + NADP(+) = 4-phospho-L-aspartate + NADPH + H(+) [RHEA:24284]
Step 3 of 5: homoserine dehydrogenase (EC 1.1.1.3). Genes: FC98_GL000381 (A0A0R1NPE7)
  L-homoserine + NADP(+) = L-aspartate 4-semialdehyde + NADPH + H(+) [RHEA:15761]
Step 4 of 5: homoserine kinase (EC 2.7.1.39). Genes: thrB (FC98_GL000483, A0A0R1NUF2), thrB (FC98_GL000383, A0A0R1NYT3)
  L-homoserine + ATP = O-phospho-L-homoserine + ADP + H(+) [RHEA:13985]
Step 5 of 5: threonine synthase (EC 4.2.3.1). Genes: FC98_GL000382 (A0A0R1NWH5)
  O-phospho-L-homoserine + H2O = L-threonine + phosphate [RHEA:10840]
